# Biotin metabolism - Luteimonas sp. JM171
KEGG pathway luj00780
Organism: Luteimonas sp. JM171 (Prokaryotes > Bacteria > other Gammaproteobacteria > Luteimonas)
The steps and any description are KEGG's general ones. This genome's genes are matched to them by orthology.
Only part of this genome's gene assignments is listed here.
Class: Metabolism > Metabolism of cofactors and vitamins

[Pimeloyl-ACP biosynthesis, BioC-BioH pathway, malonyl-ACP => pimeloyl-ACP (module M00572, complete in this genome)]
1) Malonyl-[acyl-carrier protein] => Malonyl-[acp] methyl ester. S-Adenosyl-L-methionine + Malonyl-[acyl-carrier protein] <=> S-Adenosyl-L-homocysteine + Malonyl-[acp] methyl ester (R09543, EC 2.1.1.197). Catalysed by malonyl-CoA O-methyltransferase: BGP89_05445.
2) Malonyl-[acp] methyl ester => 3-Ketoglutaryl-[acp] methyl ester. Malonyl-[acp] methyl ester + Malonyl-[acyl-carrier protein] <=> 3-Ketoglutaryl-[acp] methyl ester + CO2 + Acyl-carrier protein (R10115, EC 2.3.1.41). Catalysed by 3-oxoacyl-[acyl-carrier-protein] synthase I: BGP89_06060.
3) 3-Ketoglutaryl-[acp] methyl ester => 3-Hydroxyglutaryl-[acp] methyl ester. 3-Ketoglutaryl-[acp] methyl ester + NADPH + H+ <=> 3-Hydroxyglutaryl-[acp] methyl ester + NADP+ (R10116, EC 1.1.1.100). Catalysed by 3-oxoacyl-[acyl-carrier protein] reductase: BGP89_06025.
4) 3-Hydroxyglutaryl-[acp] methyl ester => Enoylglutaryl-[acp] methyl ester. Reaction R10117.
5) Enoylglutaryl-[acp] methyl ester => Glutaryl-[acp] methyl ester. Reaction R10118.
6) Glutaryl-[acp] methyl ester => 3-Ketopimeloyl-[acp] methyl ester. Glutaryl-[acp] methyl ester + Malonyl-[acyl-carrier protein] <=> 3-Ketopimeloyl-[acp] methyl ester + CO2 + Acyl-carrier protein (R10119, EC 2.3.1.41). Catalysed by 3-oxoacyl-[acyl-carrier-protein] synthase I: BGP89_06060.
7) 3-Ketopimeloyl-[acp] methyl ester => 3-Hydroxypimeloyl-[acp] methyl ester. 3-Ketopimeloyl-[acp] methyl ester + NADPH + H+ <=> 3-Hydroxypimeloyl-[acp] methyl ester + NADP+ (R10120, EC 1.1.1.100). Catalysed by 3-oxoacyl-[acyl-carrier protein] reductase: BGP89_06025.
8) 3-Hydroxypimeloyl-[acp] methyl ester => Enoylpimeloyl-[acp] methyl ester. Reaction R10121.
9) Enoylpimeloyl-[acp] methyl ester => Pimeloyl-[acyl-carrier protein] methyl ester. Reaction R10122.
10) Pimeloyl-[acyl-carrier protein] methyl ester => Pimeloyl-[acyl-carrier protein]. Reaction R09725.

[Further reactions]
* Dethiobiotin => Biotin. Dethiobiotin + Sulfur donor + 2 S-Adenosyl-L-methionine + 2 e- + 2 H+ <=> Biotin + 2 L-Methionine + 2 5'-Deoxyadenosine (R01078, EC 2.8.1.6). Catalysed by biotin synthase: BGP89_05425.

[Modules complete in this genome]
* Biotin biosynthesis, pimeloyl-ACP/CoA => biotin (M00123)
* Pimeloyl-ACP biosynthesis, BioC-BioH pathway, malonyl-ACP => pimeloyl-ACP (M00572)
